# Other types of O-glycan biosynthesis - Thermostichus vulcanus
KEGG pathway tvn00514
Organism: Thermostichus vulcanus (Prokaryotes > Bacteria > Cyanobacteriota > Thermostichus)
Projected from a reference pathway through KEGG orthologs, so not all of it need apply to this organism.
Class: Metabolism > Glycan biosynthesis and metabolism

O-linked glycosylation is the attachment of monosaccharides to the hydroxyl groups of amino acids, mostly serine and threonine, and is found in eukaryotes, archaea and bacteria. O-glycans exhibit diverse types of modifications where the innermost monosaccharide is N-acetylgalactosamine (map00512), mannose in mammals (map00515), and others (this map) including N-acetylglucosamine, fucose, glucose, galactose, mannose in yeast and arabinose in plants.

Reactions
Dolichyl phosphate D-mannose + [Protein]-L-serine <=> Dolichyl phosphate + G13027 (R07620, EC 2.4.1.109). Catalysed by dolichyl-phosphate-mannose-protein mannosyltransferase: NIES2134_101280.
